# DNA damage response > nucleotide excision repair (NER) > transcription-coupled nucleotide excision repair (TC-NER) > DNA repair factor (UVSSA)

Organism: Populus trichocarpa
Source: MapMan bin assignment (PLAZA 5.0)

Genes assigned to this bin (2):
- LOC18105242 (UV-stimulated scaffold protein A homolog)
- LOC7497253 (UV-stimulated scaffold protein A homolog)

Identifier: 14.6.2.4
Parent bin: DNA damage response > nucleotide excision repair (NER) > transcription-coupled nucleotide excision repair (TC-NER)
